A KEGG organism pathway
Organism: Lactobacillus kefiranofaciens subsp. kefiranofaciens (Prokaryotes > Bacteria > Bacilli > Lactobacillus)
The steps and any description are KEGG's general ones. This genome's genes are matched to them by orthology.

Genes
  WANG_0982: Undecaprenyl-phosphaten-acetyl-glucosaminyltransfera se [K02851; EC 2.7.8.33, 2.7.8.35]

The pathway described above: O-Antigen repeat unit biosynthesis - Lactobacillus kefiranofaciens subsp. kefiranofaciens
KEGG pathway lke00542
Class: Metabolism > Glycan biosynthesis and metabolism

O-antigen is a repetitive glycan polymer synthesized as the most variable part in the lipopolysaccharide (LPS) biosynthesis (map00541). Structural diversity of O-antigen repeat units results from genetic diversity as summarized here for completely sequenced Escherichia coli genomes, many of which are for pathogenic strains.
